D-alanine biosynthesis in Sinomicrobium oceani

Class: Amino-acid biosynthesis. Proteins placed by automatic annotation (unreviewed entries).

Sub-pathway: D-alanine from L-alanine
Step 1 of 1: alanine racemase (EC 5.1.1.1). Genes: SAMN02927921_00092 (A0A1K1LMV2), SAMN02927921_00961 (A0A1K1N207)
  L-alanine = D-alanine [RHEA:20249]
